# Krt80
Organism: Mus musculus (translated from human by orthology)
Identifier: Q0VBK2
Protein name: Keratin, type II cytoskeletal 80

Regulation collected from pathway and interaction resources:
Tp73 (Tumor protein p73) regulates transcription of Krt80 [HTRIdb; PMID 21245298]
Binding partners, no direction known: Krt19 [HuRI, IntAct; PMID 32296183]; Krt32 [HuRI, IntAct; PMID 32296183]